Bacterial invasion of epithelial cells - Arabidopsis thaliana (thale cress)
KEGG pathway ath05100
Organism: Arabidopsis thaliana (thale cress) (Eukaryotes > Plants > Eudicots > Mustard family)
Class: Human Diseases > Infectious disease: bacterial

Many pathogenic bacteria can invade phagocytic and non-phagocytic cells and colonize them intracellularly, then become disseminated to other cells. Invasive bacteria induce their own uptake by non-phagocytic host cells (e.g. epithelial cells) using two mechanisms referred to as zipper model and trigger model. Listeria, Staphylococcus, Streptococcus, and Yersinia are examples of bacteria that enter using the zipper model. These bacteria express proteins on their surfaces that interact with cellular receptors, initiating signalling cascades that result in close apposition of the cellular membrane around the entering bacteria. Shigella and Salmonella are the examples of bacteria entering cells using the trigger model. These bacteria use type III secretion systems to inject protein effectors that interact with the actin cytoskeleton.

Genes:
ADL6 (AT1G10290): dynamin-like protein 6 [K01528; EC 3.6.5.5]
DIS1 (AT1G13180): Actin-like ATPase superfamily protein [K18584]
REV7 (AT1G16590): DNA-binding HORMA family protein [K13728]
ROP2 (AT1G20090): RHO-related protein from plants 2 [K04392]
DIS2 (AT1G30825): Arp2/3 complex, 34 kD subunit p34-Arc [K05758]
DL3 (AT1G59610): dynamin-like 3 [K01528; EC 3.6.5.5]
ARPC3 (AT1G60430): actin-related protein C3 [K05756]
ARAC5 (AT1G75840): RAC-like GTP binding protein 5 [K04392]
ARAC1 (AT2G17800): RAC-like 1 [K04392]
ARPC1A (AT2G30910): actin-related protein C1A [K05757]
ARPC1B (AT2G31300): actin-related protein C1B [K05757]
arpc2b (AT2G33385): actin-related protein C2B [K05758]
ARAC9 (AT2G44690): RAC-like 9 [K04392]
AT3G08530: Clathrin, heavy chain [K04646]
AT3G11130: Clathrin, heavy chain [K04646]
ARP2 (AT3G27000): actin related protein 2 [K17260]
ROP10 (AT3G48040): RHO-related protein from plants 10 [K04392]
ROP1 (AT3G51300): RHO-related protein from plants 1 [K04392]
CRK (AT4G01710): ARP2/3 complex 16 kDa subunit (p16-Arc) [K05754]
ARPC4 (AT4G14147): binding protein [K05755]
ROP9 (AT4G28950): RHO-related protein from plants 9 [K04392]
RAC3 (AT4G35020): RAC-like 3 [K04392]
RAC6 (AT4G35950): RAC-like 6 [K04392]
RAC2 (AT5G45970): RAC-like 2 [K04392]
RAC10 (AT5G62880): RAC-like 10 [K04392]
AT5G65274: ARP2/3 complex 16 kDa subunit (p16-Arc) [K05754]
